MapMan bin: DNA damage response > nucleotide excision repair (NER) > global genome nucleotide excision repair (GG-NER) > UV-damaged DNA-binding protein (UV-DDB) heterodimer > component DDB2
Species: Brassica napus
Database: MapMan bin assignment (PLAZA 5.0)
Identifier: 14.6.1.3.2
Parent bin: DNA damage response > nucleotide excision repair (NER) > global genome nucleotide excision repair (GG-NER) > UV-damaged DNA-binding protein (UV-DDB) heterodimer

Genes assigned to this bin (2):
- A02p07550
- C02p13110
